Organism: Flintibacter hominis. Proteins placed by automatic annotation (unreviewed entries).

Sub-pathway: 5-phospho-alpha-D-ribose 1-diphosphate from D-ribose 5-phosphate (route I)
Step 1 of 1: ribose-phosphate diphosphokinase (EC 2.7.6.1). Genes: prs (H8S11_11095, A0A8J6M713)
  D-ribose 5-phosphate + ATP = 5-phospho-alpha-D-ribose 1-diphosphate + AMP + H(+) [RHEA:15609]

Pathway: 5-phospho-alpha-D-ribose 1-diphosphate biosynthesis (metabolic intermediate biosynthesis) in Flintibacter hominis.
